D-ribose degradation in Candidatus Scalindua japonica

Class: Carbohydrate metabolism. Proteins placed by automatic annotation (unreviewed entries).

Sub-pathway: D-ribose 5-phosphate from beta-D-ribopyranose
Step 2 of 2: ribokinase (EC 2.7.1.15). Genes: rbsK (SCALIN_C28_0201, A0A286U1I0)
  D-ribose + ATP = D-ribose 5-phosphate + ADP + H(+) [RHEA:13697]
